One subsystem of EMBL GEMs Sedimenticola thiotaurini SIP G1, a genome-scale metabolic model of Sedimenticola thiotaurini SIP G1: 3 reactions and 2 genes.
The model file names no subsystems; reactions are grouped by the subsystem or pathway that their identifiers have in BiGG, VMH, KEGG or MetaCyc, so a group may be only a fragment of its pathway.

1. DCMP deaminase, EC 3.5.4.12
   DCMP + H+ + H2O ⇌ DUMP + Ammonium  (cytosol)
   Genes: WP_063370455.1

2. ITP:cytidine 5'-phosphotransferase, EC 2.7.1.48
   Cytidine + ITP → CMP + H+ + IDP  (cytosol)

3. Nucleoside-triphosphatase (UTP), EC 3.6.1.5
   H2O + UTP → H+ + Phosphate + UDP  (cytosol)
   Genes: WP_046858833.1

Subsystem: Pyrimidine metabolism